GMP biosynthesis in Ancylobacter tetraedralis

Class: Purine metabolism. Proteins placed by automatic annotation (unreviewed entries).

Sub-pathway: GMP from XMP (L-Gln route)
Step 1 of 1: GMP synthase (glutamine-hydrolyzing) (EC 6.3.5.2). Genes: guaA (FHS55_000724, A0A839Z7H8)
  XMP + L-glutamine + ATP + H2O = GMP + L-glutamate + AMP + diphosphate + 2 H(+) [RHEA:11680]
